Protoheme biosynthesis in Talaromyces pinophilus

Class: Porphyrin-containing compound metabolism. Proteins placed by automatic annotation (unreviewed entries).

Other members. Genes: TCE0_015f02950 (A0A6V8H2V7)
